EMBL GEMs Novosphingobium capsulatum NBRC 12533: Exchange and demand reactions
Organism: Novosphingobium capsulatum NBRC 12533
180 reactions.

Boundary reactions, extracellular space, both ways: D-Glucose; H2O; 1,4-alpha-D-glucan; H+; 2-Phosphoglycolate; 3,4-Dihydroxybenzoate; 3,4-Dihydroxy-trans-cinnamate; L-Leucine; 3-Methylbutanoic acid; 3-Oxoadipate; 4-Hydroxybenzaldehyde; 4-Hydroxybenzoate; Chloride; Dextrin; L-Arabinose; 4-Aminobutanoate; Acetaldehyde; Acetate; Choline; Phosphate; R Acetoin; Adenosine; Inosine; Ammonium; Adenine; 2-Oxoglutarate; L-Malate; L-Arginine; AMP; D Arabinose; Fe3+; L-Lysine; Ornithine; L-Aspartate; Potassium; L-Proline; Beta-Alanine; Cellobiose; Methanol; Alpha Methyl D glucoside; Beta Methylglucoside; Butanesulfonate; Butyrate (n-C4:0); Benzoate; Calcium; Catechol; Cellulose (n=6 repeating units); Cellulose (n=4 repeating units); Choline sulfate; N,N'-diacetylchitobiose; Citrate; Magnesium; Mn2+; Co2+; Zinc; Succinate; Formate; Oxalate; CMP; CO2; P-Cresol; Cytosine; Cu2+; Cu+; O2; L-Glutamate; Cytidine; Diacetyl; Deoxyadenosine; DAMP; Decanoate (n-C10:0); DCMP; Deoxycytidine; Dodecanoate (n-C12:0); DGMP; Deoxyguanosine; DTMP; Deoxyuridine; Celluose (n=500 repeating units, beta-1,4 glc); D-Galacturonate; Hexadecanoate (n-C16:0); Hexadecenoate (n-C16:1); Octadecanoate (n-C18:0); Octadecenoate (n-C18:1); Tetradecanoate (n-C14:0); Ethanesulfonate; Ethanol; H2; Fe2+; Enterochelin; Fe-enterobactin; Ferulate; D-Fructose; D-Fructuronate; L-Fucose; Fumarate; Sn-Glycero-3-phosphoethanolamine; D-Galactose; L-Galactonate; D-Galactonate; D-Gluconate; D-Glucuronate; Beta-1,3/1,4-glucan (Barley, n=1500, Glc beta1->3,4 Glc); Beta-1,3/1,4-glucan (Barley, n=6, Glc beta1->3,4 Glc); Beta-1,3/1,4-glucan (Barley, n=4, Glc beta1->3,4 Glc); Glycerol 3-phosphate; Glycine betaine; Glycerol; GMP; Guanosine; Guanine; Carbonic acid; Hydrogen sulfide; Hexanesulfonate; 4-Hydroxyphenylacetate; Hypoxanthine; Hexanoate (n-C6:0); Taurine; Isobutyrate; Isocitrate; Indole 3 acetaldehyde; L-Idonate; L-Isoleucine; IMP; Myo-Inositol; Isethionic acid; Alpha L Arabinan; Lactose; Laminaribiose; Laminarin (n=30 repeat units, beta -1,3 glc); L-Lyxose; D-Malate; Mannotetraose; Myo-Inositol hexakisphosphate; Molybdate; NMN; Nitrite; UMP; Nitrate; Nitric oxide; Uridine; Oxaloacetate; Undecaprenyl diphosphate galactose-rhamnose-mannose-abequose-acetyl; Octanoate (n-C8:0); Orotate; Phenylacetaldehyde; Phthiocerol dimycocerosate A (Mtb); Propionate (n-C3:0); L-Prolinylglycine; Putrescine.

Boundary reactions, extracellular space, both ways: Pyruvate; Quinate; Sulfate; Raffinose; Ribitol; Spermidine; L-Rhamnose; Salmochelin-S4-Fe-III; Salmochelin-S4; D-Sorbitol; Shikimate; Sulfur; Sulfoacetate; Thymidine; Toluene; Trehalose; Thiosulfate; Tetradecenoate (n-C14:1); Undecaprenyl phosphate; Vanillin; Vanillate; Xanthine; Xanthosine 5'-phosphate; Xanthosine.

Boundary reactions, cytosol, leaves the system: P-Cresol; 4-Hydroxy-benzyl alcohol; 5'-deoxyribose; Bis-molybdopterin guanine dinucleotide; Heme O; Siroheme.